Fatty acid beta-oxidation in Anser brachyrhynchus

Class: Lipid metabolism. Proteins placed by automatic annotation (unreviewed entries).

Member: carnitine O-palmitoyltransferase (EC 2.3.1.21). Genes: CPT1B (A0A8B9CCV9), CPT1A (A0A8B9CT41)
  (R)-carnitine + hexadecanoyl-CoA = O-hexadecanoyl-(R)-carnitine + CoA [RHEA:12661]
Member: enoyl-CoA hydratase (EC 4.2.1.17); long-chain-3-hydroxyacyl-CoA dehydrogenase (EC 1.1.1.211). Genes: HADHA (A0A8B9C2H8)
  a (3S)-3-hydroxyacyl-CoA = a (2E)-enoyl-CoA + H2O [RHEA:16105]
  a 4-saturated-(3S)-3-hydroxyacyl-CoA = a (3E)-enoyl-CoA + H2O [RHEA:20724]
  (3S)-hydroxyhexadecanoyl-CoA + NAD(+) = 3-oxohexadecanoyl-CoA + NADH + H(+) [RHEA:31159]
  (3S)-hydroxydecanoyl-CoA + NAD(+) = 3-oxodecanoyl-CoA + NADH + H(+) [RHEA:31187]
  (3S)-hydroxyoctanoyl-CoA + NAD(+) = 3-oxooctanoyl-CoA + NADH + H(+) [RHEA:31195]
  (3S)-hydroxyhexadecanoyl-CoA = (2E)-hexadecenoyl-CoA + H2O [RHEA:31163]
  (3S)-3-hydroxydodecanoyl-CoA = (2E)-dodecenoyl-CoA + H2O [RHEA:31075]
  (3S)-hydroxyoctanoyl-CoA = (2E)-octenoyl-CoA + H2O [RHEA:31199]
  (3S)-hydroxytetradecanoyl-CoA + NAD(+) = 3-oxotetradecanoyl-CoA + NADH + H(+) [RHEA:31167]
  (3S)-3-hydroxydodecanoyl-CoA + NAD(+) = 3-oxododecanoyl-CoA + NADH + H(+) [RHEA:31179]
  1'-[1,2-di-(9Z,12Z-octadecadienoyl)-sn-glycero-3-phospho]-3'-[1-(9Z,12Z-octadecadienoyl)-sn-glycero-3-phospho]-glycerol + hexadecanoyl-CoA = 1'-[1,2-di-(9Z,12Z-octadecadienoyl)-sn-glycero-3-phospho]-3'-[1-(9Z,12Z-octadecadienoyl)-2-hexadecanoyl-sn-glycero-3-phospho]-glycerol + CoA [RHEA:43680]
  a long-chain (3S)-3-hydroxy fatty acyl-CoA + NAD(+) = a long-chain 3-oxo-fatty acyl-CoA + NADH + H(+) [RHEA:52656]
  1'-[1,2-di-(9Z,12Z-octadecadienoyl)-sn-glycero-3-phospho]-3'-[1-(9Z,12Z-octadecadienoyl)-sn-glycero-3-phospho]-glycerol + (9Z)-octadecenoyl-CoA = 1'-[1,2-di-(9Z,12Z-octadecadienoyl)-sn-glycero-3-phospho]-3'-[1-(9Z,12Z-octadecadienoyl)-2-(9Z-octadecenoyl)-sn-glycero-3-phospho]-glycerol + CoA [RHEA:43676]
  1'-[1,2-di-(9Z,12Z-octadecadienoyl)-sn-glycero-3-phospho]-3'-[1-(9Z,12Z-octadecadienoyl)-sn-glycero-3-phospho]-glycerol + (9Z,12Z)-octadecadienoyl-CoA = 1',3'-bis-[1,2-di-(9Z,12Z-octadecadienoyl)-sn-glycero-3-phospho]-glycerol + CoA [RHEA:43672]
Member: carnitine O-octanoyltransferase (EC 2.3.1.137). Genes: CROT (A0A8B9CHM6)
  octanoyl-CoA + (R)-carnitine = O-octanoyl-(R)-carnitine + CoA [RHEA:17177]
  4,8-dimethylnonanoyl-CoA + (R)-carnitine = O-4,8-dimethylnonanoyl-(R)-carnitine + CoA [RHEA:44860]
Member: 3-hydroxyacyl-CoA dehydrogenase (EC 1.1.1.35); enoyl-CoA hydratase (EC 4.2.1.17); Delta(3)-Delta(2)-enoyl-CoA isomerase (EC 5.3.3.8). Genes: EHHADH (A0A8B9CVZ4)
  a (3S)-3-hydroxyacyl-CoA + NAD(+) = a 3-oxoacyl-CoA + NADH + H(+) [RHEA:22432]
  a 4-saturated-(3S)-3-hydroxyacyl-CoA = a (3E)-enoyl-CoA + H2O [RHEA:20724]
  a (3E)-enoyl-CoA = a 4-saturated (2E)-enoyl-CoA [RHEA:45228]
  a (3Z)-enoyl-CoA = a 4-saturated (2E)-enoyl-CoA [RHEA:45900]
  (3S)-hydroxyhexadecanoyl-CoA + NAD(+) = 3-oxohexadecanoyl-CoA + NADH + H(+) [RHEA:31159]
  (3S)-hydroxyhexanoyl-CoA = (2E)-hexenoyl-CoA + H2O [RHEA:30547]
  (3S)-hydroxydecanoyl-CoA = (2E)-decenoyl-CoA + H2O [RHEA:31191]
  (3S)-hydroxydecanoyl-CoA + NAD(+) = 3-oxodecanoyl-CoA + NADH + H(+) [RHEA:31187]
  (3E)-decenoyl-CoA = (2E)-decenoyl-CoA [RHEA:45752]
  (3E)-hexenoyl-CoA = (2E)-hexenoyl-CoA [RHEA:45736]
  (3S)-hydroxyhexadecanoyl-CoA = (2E)-hexadecenoyl-CoA + H2O [RHEA:31163]
  (3Z)-hexenoyl-CoA = (2E)-hexenoyl-CoA [RHEA:45748]
  (3E,5Z)-tetradecadienoyl-CoA = (2E,5Z)-tetradecadienoyl-CoA [RHEA:47464]
  (3E,5Z)-octadienoyl-CoA = (2E,5Z)-octadienoyl-CoA [RHEA:49932]
  (3S)-hydroxyhexadecanedioyl-CoA + NAD(+) = 3-oxohexadecanedioyl-CoA + NADH + H(+) [RHEA:40267]
  (2E)-hexadecenedioyl-CoA + H2O = (3S)-hydroxyhexadecanedioyl-CoA [RHEA:40259]
  (2S,3S)-3-hydroxy-2-methylbutanoyl-CoA = (2E)-2-methylbut-2-enoyl-CoA + H2O [RHEA:31119]
Member: 3-hydroxyacyl-CoA dehydrogenase (EC 1.1.1.35); enoyl-CoA hydratase (EC 4.2.1.17); Delta(3)-Delta(2)-enoyl-CoA isomerase (EC 5.3.3.8). Genes: EHHADH (A0A8B9CRL5)
  a (3S)-3-hydroxyacyl-CoA + NAD(+) = a 3-oxoacyl-CoA + NADH + H(+) [RHEA:22432]
  a 4-saturated-(3S)-3-hydroxyacyl-CoA = a (3E)-enoyl-CoA + H2O [RHEA:20724]
  a (3E)-enoyl-CoA = a 4-saturated (2E)-enoyl-CoA [RHEA:45228]
  a (3Z)-enoyl-CoA = a 4-saturated (2E)-enoyl-CoA [RHEA:45900]
  (3S)-hydroxyhexadecanoyl-CoA + NAD(+) = 3-oxohexadecanoyl-CoA + NADH + H(+) [RHEA:31159]
  (3S)-hydroxyhexanoyl-CoA = (2E)-hexenoyl-CoA + H2O [RHEA:30547]
  (3S)-hydroxydecanoyl-CoA = (2E)-decenoyl-CoA + H2O [RHEA:31191]
  (3S)-hydroxydecanoyl-CoA + NAD(+) = 3-oxodecanoyl-CoA + NADH + H(+) [RHEA:31187]
  (3E)-decenoyl-CoA = (2E)-decenoyl-CoA [RHEA:45752]
  (3E)-hexenoyl-CoA = (2E)-hexenoyl-CoA [RHEA:45736]
  (3S)-hydroxyhexadecanoyl-CoA = (2E)-hexadecenoyl-CoA + H2O [RHEA:31163]
  (3E,5Z)-tetradecadienoyl-CoA = (2E,5Z)-tetradecadienoyl-CoA [RHEA:47464]
  (3Z)-hexenoyl-CoA = (2E)-hexenoyl-CoA [RHEA:45748]
  (3E,5Z)-octadienoyl-CoA = (2E,5Z)-octadienoyl-CoA [RHEA:49932]
  (2E)-hexadecenedioyl-CoA + H2O = (3S)-hydroxyhexadecanedioyl-CoA [RHEA:40259]
  (2S,3S)-3-hydroxy-2-methylbutanoyl-CoA = (2E)-2-methylbut-2-enoyl-CoA + H2O [RHEA:31119]
  (3S)-hydroxyhexadecanedioyl-CoA + NAD(+) = 3-oxohexadecanedioyl-CoA + NADH + H(+) [RHEA:40267]
Member: 3-hydroxyacyl-CoA dehydrogenase (EC 1.1.1.35); enoyl-CoA hydratase (EC 4.2.1.17); Delta(3)-Delta(2)-enoyl-CoA isomerase (EC 5.3.3.8). Genes: EHHADH (A0A8B9CWJ7)
  a (3S)-3-hydroxyacyl-CoA + NAD(+) = a 3-oxoacyl-CoA + NADH + H(+) [RHEA:22432]
  a 4-saturated-(3S)-3-hydroxyacyl-CoA = a (3E)-enoyl-CoA + H2O [RHEA:20724]
  a (3E)-enoyl-CoA = a 4-saturated (2E)-enoyl-CoA [RHEA:45228]
  a (3Z)-enoyl-CoA = a 4-saturated (2E)-enoyl-CoA [RHEA:45900]
  (3S)-hydroxyhexadecanoyl-CoA + NAD(+) = 3-oxohexadecanoyl-CoA + NADH + H(+) [RHEA:31159]
  (3S)-hydroxyhexanoyl-CoA = (2E)-hexenoyl-CoA + H2O [RHEA:30547]
  (3S)-hydroxydecanoyl-CoA = (2E)-decenoyl-CoA + H2O [RHEA:31191]
  (3S)-hydroxydecanoyl-CoA + NAD(+) = 3-oxodecanoyl-CoA + NADH + H(+) [RHEA:31187]
  (3E)-decenoyl-CoA = (2E)-decenoyl-CoA [RHEA:45752]
  (3E)-hexenoyl-CoA = (2E)-hexenoyl-CoA [RHEA:45736]
  (3S)-hydroxyhexadecanoyl-CoA = (2E)-hexadecenoyl-CoA + H2O [RHEA:31163]
  (3E,5Z)-tetradecadienoyl-CoA = (2E,5Z)-tetradecadienoyl-CoA [RHEA:47464]
  (3Z)-hexenoyl-CoA = (2E)-hexenoyl-CoA [RHEA:45748]
  (3E,5Z)-octadienoyl-CoA = (2E,5Z)-octadienoyl-CoA [RHEA:49932]
  (3S)-hydroxyhexadecanedioyl-CoA + NAD(+) = 3-oxohexadecanedioyl-CoA + NADH + H(+) [RHEA:40267]
  (2S,3S)-3-hydroxy-2-methylbutanoyl-CoA = (2E)-2-methylbut-2-enoyl-CoA + H2O [RHEA:31119]
  (2E)-hexadecenedioyl-CoA + H2O = (3S)-hydroxyhexadecanedioyl-CoA [RHEA:40259]
Member: 3-hydroxyacyl-CoA dehydrogenase (EC 1.1.1.35); enoyl-CoA hydratase (EC 4.2.1.17); Delta(3)-Delta(2)-enoyl-CoA isomerase (EC 5.3.3.8). Genes: EHHADH (A0A8B9CU34)
  a (3S)-3-hydroxyacyl-CoA + NAD(+) = a 3-oxoacyl-CoA + NADH + H(+) [RHEA:22432]
  a 4-saturated-(3S)-3-hydroxyacyl-CoA = a (3E)-enoyl-CoA + H2O [RHEA:20724]
  a (3E)-enoyl-CoA = a 4-saturated (2E)-enoyl-CoA [RHEA:45228]
  a (3Z)-enoyl-CoA = a 4-saturated (2E)-enoyl-CoA [RHEA:45900]
  (3S)-hydroxyhexadecanoyl-CoA + NAD(+) = 3-oxohexadecanoyl-CoA + NADH + H(+) [RHEA:31159]
  (3S)-hydroxyhexanoyl-CoA = (2E)-hexenoyl-CoA + H2O [RHEA:30547]
  (3S)-hydroxydecanoyl-CoA = (2E)-decenoyl-CoA + H2O [RHEA:31191]
  (3S)-hydroxydecanoyl-CoA + NAD(+) = 3-oxodecanoyl-CoA + NADH + H(+) [RHEA:31187]
  (3E)-decenoyl-CoA = (2E)-decenoyl-CoA [RHEA:45752]
  (3E)-hexenoyl-CoA = (2E)-hexenoyl-CoA [RHEA:45736]
  (3S)-hydroxyhexadecanoyl-CoA = (2E)-hexadecenoyl-CoA + H2O [RHEA:31163]
  (3E,5Z)-octadienoyl-CoA = (2E,5Z)-octadienoyl-CoA [RHEA:49932]
  (3Z)-hexenoyl-CoA = (2E)-hexenoyl-CoA [RHEA:45748]
  (3E,5Z)-tetradecadienoyl-CoA = (2E,5Z)-tetradecadienoyl-CoA [RHEA:47464]
  (3S)-hydroxyhexadecanedioyl-CoA + NAD(+) = 3-oxohexadecanedioyl-CoA + NADH + H(+) [RHEA:40267]
  (2E)-hexadecenedioyl-CoA + H2O = (3S)-hydroxyhexadecanedioyl-CoA [RHEA:40259]
  (2S,3S)-3-hydroxy-2-methylbutanoyl-CoA = (2E)-2-methylbut-2-enoyl-CoA + H2O [RHEA:31119]
Member. Genes: ENSABRG00000003354.1 (A0A8B9I278)
  4,8-dimethylnonanoyl-CoA + (R)-carnitine = O-4,8-dimethylnonanoyl-(R)-carnitine + CoA [RHEA:44860]
Other members. Genes: HSD17B4 (A0A8B9BC73)
